# Kaladp0912s0009 targets

Organism: Kalanchoe laxiflora
Source: PlantRegMap
Method: promoter scan with the factor's binding motif, no further support

Genes with the motif in their promoter (250):
Kaladp0001s0106, Kaladp0001s0246, Kaladp0002s0015, Kaladp0003s0084, Kaladp0005s0030, Kaladp0005s0037, Kaladp0006s0121, Kaladp0007s0013, Kaladp0007s0080, Kaladp0008s0268, Kaladp0008s0410, Kaladp0008s0620, Kaladp0008s0626, Kaladp0008s0627, Kaladp0008s0692, Kaladp0008s0710, Kaladp0008s0733, Kaladp0008s0856, Kaladp0008s0919, Kaladp0009s0037, Kaladp0009s0051, Kaladp0010s0061, Kaladp0010s0187, Kaladp0010s0216, Kaladp0011s0203,
Kaladp0011s0221, Kaladp0011s0233, Kaladp0011s0234, Kaladp0011s0339, Kaladp0011s0429, Kaladp0011s0430, Kaladp0011s0532, Kaladp0011s0556, Kaladp0011s0714, Kaladp0011s0715, Kaladp0011s1329, Kaladp0012s0037, Kaladp0015s0015, Kaladp0015s0057, Kaladp0015s0218, Kaladp0016s0148, Kaladp0016s0176, Kaladp0016s0208, Kaladp0017s0021, Kaladp0018s0097, Kaladp0018s0189, Kaladp0018s0295, Kaladp0018s0307, Kaladp0018s0311, Kaladp0019s0051,
Kaladp0019s0104, Kaladp0022s0103, Kaladp0022s0177, Kaladp0023s0063, Kaladp0024s0090, Kaladp0024s0624, Kaladp0024s0753, Kaladp0024s0788, Kaladp0024s0798, Kaladp0024s0870, Kaladp0024s0967, Kaladp0025s0042, Kaladp0026s0047, Kaladp0026s0114, Kaladp0028s0003, Kaladp0029s0137, Kaladp0030s0157, Kaladp0031s0049, Kaladp0032s0040, Kaladp0032s0167, Kaladp0032s0256, Kaladp0033s0018, Kaladp0033s0022, Kaladp0033s0121, Kaladp0033s0187,
Kaladp0033s0226, Kaladp0033s0327, Kaladp0034s0136, Kaladp0034s0222, Kaladp0037s0028, Kaladp0037s0036, Kaladp0037s0109, Kaladp0037s0143, Kaladp0037s0201, Kaladp0037s0245, Kaladp0037s0270, Kaladp0037s0325, Kaladp0039s0307, Kaladp0039s0401, Kaladp0039s0497, Kaladp0039s0680, Kaladp0039s0733, Kaladp0040s0091, Kaladp0040s0473, Kaladp0040s0690, Kaladp0041s0063, Kaladp0042s0136, Kaladp0042s0180, Kaladp0042s0181, Kaladp0043s0018,
Kaladp0043s0070, Kaladp0043s0092, Kaladp0043s0159, Kaladp0044s0070, Kaladp0045s0006, Kaladp0045s0287, Kaladp0045s0318, Kaladp0045s0507, Kaladp0046s0188, Kaladp0046s0192, Kaladp0047s0132, Kaladp0047s0207, Kaladp0047s0278, Kaladp0048s0038, Kaladp0048s0134, Kaladp0048s0481, Kaladp0048s0491, Kaladp0048s0735, Kaladp0048s0748, Kaladp0048s0910, Kaladp0048s0940, Kaladp0049s0014, Kaladp0050s0037, Kaladp0050s0052, Kaladp0050s0295,
Kaladp0052s0003, Kaladp0053s0096, Kaladp0053s0103, Kaladp0053s0171, Kaladp0053s0185, Kaladp0053s0226, Kaladp0053s0254, Kaladp0053s0289, Kaladp0055s0214, Kaladp0055s0307, Kaladp0055s0338, Kaladp0055s0361, Kaladp0055s0403, Kaladp0056s0024, Kaladp0056s0025, Kaladp0058s0219, Kaladp0058s0459, Kaladp0058s0639, Kaladp0058s0659, Kaladp0059s0007, Kaladp0059s0082, Kaladp0059s0129, Kaladp0059s0189, Kaladp0059s0207, Kaladp0059s0253,
Kaladp0060s0097, Kaladp0060s0207, Kaladp0060s0343, Kaladp0061s0027, Kaladp0061s0170, Kaladp0062s0027, Kaladp0064s0032, Kaladp0066s0022, Kaladp0067s0079, Kaladp0067s0105, Kaladp0067s0107, Kaladp0067s0278, Kaladp0067s0300, Kaladp0068s0150, Kaladp0068s0151, Kaladp0068s0206, Kaladp0069s0044, Kaladp0070s0008, Kaladp0070s0026, Kaladp0070s0077, Kaladp0070s0163, Kaladp0071s0121, Kaladp0071s0128, Kaladp0071s0165, Kaladp0071s0386,
Kaladp0071s0473, Kaladp0072s0075, Kaladp0074s0034, Kaladp0074s0035, Kaladp0074s0040, Kaladp0075s0013, Kaladp0076s0124, Kaladp0076s0125, Kaladp0076s0282, Kaladp0076s0344, Kaladp0076s0360, Kaladp0078s0040, Kaladp0079s0058, Kaladp0080s0120, Kaladp0081s0124, Kaladp0082s0082, Kaladp0082s0130, Kaladp0084s0060, Kaladp0084s0092, Kaladp0087s0048, Kaladp0087s0194, Kaladp0088s0054, Kaladp0089s0099, Kaladp0091s0113, Kaladp0092s0152,
Kaladp0092s0199, Kaladp0093s0049, Kaladp0093s0084, Kaladp0093s0137, Kaladp0094s0126, Kaladp0095s0082, Kaladp0095s0107, Kaladp0095s0110, Kaladp0095s0631, Kaladp0095s0652, Kaladp0095s0701, Kaladp0095s0707, Kaladp0098s0168, Kaladp0100s0056, Kaladp0101s0057, Kaladp0101s0190, Kaladp0101s0246, Kaladp0101s0251, Kaladp0114s0001, Kaladp0168s0006, Kaladp0254s0007, Kaladp0318s0005, Kaladp0457s0004, Kaladp0486s0006, Kaladp0488s0023,
Kaladp0515s0149, Kaladp0610s0014, Kaladp0630s0017, Kaladp0674s0079, Kaladp0674s0101, Kaladp0742s0001, Kaladp0807s0003, Kaladp0809s0047, Kaladp0809s0077, Kaladp0824s0017, Kaladp0840s0012, Kaladp0891s0003, Kaladp0910s0002, Kaladp0912s0016, Kaladp0972s0023, Kaladp1071s0003, Kaladp1116s0005, Kaladp1129s0042, Kaladp1222s0004, Kaladp1222s0009, Kaladp1222s0041, Kaladp1314s0018, Kaladp1319s0013, Kaladp1322s0005, Kaladp1324s0008
